Amino acid metabolism > biosynthesis > aspartate family > aspartate-derived amino acids > isoleucine > valine/leucine/isoleucine aminotransferase
Citrus clementina, MapMan bin assignment (PLAZA 5.0)

Identifier: 4.1.2.2.8.6
Parent bin: Amino acid metabolism > biosynthesis > aspartate family > aspartate-derived amino acids > isoleucine

Genes assigned to this bin (7):
LOC18034050, LOC18034431, LOC18034587, LOC18035105, LOC18036604, LOC18040648, LOC18041601
